Proteasomal Pup-dependent pathway in Bifidobacterium callitrichos

Class: Protein degradation. Proteins placed by automatic annotation (unreviewed entries).

Other members. Genes: pup (CPA40_05800, A0A2T3GA80)
